Methane metabolism - Spiroplasma syrphidicola
KEGG pathway ssyr00680
Organism: Spiroplasma syrphidicola (Prokaryotes > Bacteria > Mycoplasmatota > Spiroplasma)
Genes are placed on KEGG's reference pathway by orthology. The organism may not use every step.
Only part of this genome's gene assignments is listed here.
Class: Metabolism > Energy metabolism

Formaldehyde assimilation, ribulose monophosphate pathway (module M00345, partly present)
(1) D-Ribulose 5-phosphate + Formaldehyde => D-arabino-Hex-3-ulose 6-phosphate. Reaction R05338.
(2) D-arabino-Hex-3-ulose 6-phosphate => D-Fructose 6-phosphate. Reaction R05339.
(3) D-Fructose 6-phosphate => D-Fructose 1,6-bisphosphate. ATP + D-Fructose 6-phosphate <=> ADP + D-Fructose 1,6-bisphosphate (R00756, EC 2.7.1.11). Catalysed by 6-phosphofructokinase 1: pfkA (SSYRP_v1c06580).
(4) D-Fructose 1,6-bisphosphate <=> D-Glyceraldehyde 3-phosphate. D-Fructose 1,6-bisphosphate <=> Glycerone phosphate + D-Glyceraldehyde 3-phosphate (R01068, EC 4.1.2.13). Catalysed by fructose-bisphosphate aldolase, class II: fbaA (SSYRP_v1c09930).

Further reactions
  Glycine => L-Serine. 5,10-Methylenetetrahydrofolate + Glycine + H2O <=> Tetrahydrofolate + L-Serine (R00945, EC 2.1.2.1). Catalysed by glycine hydroxymethyltransferase: glyA (SSYRP_v1c09710).
  2-Phospho-D-glycerate <=> Phosphoenolpyruvate. 2-Phospho-D-glycerate <=> Phosphoenolpyruvate + H2O (R00658, EC 4.2.1.11). Catalysed by enolase 1/2/3: eno (SSYRP_v1c07670).
  Acetate <=> Acetyl phosphate. ATP + Acetate <=> ADP + Acetyl phosphate (R00315, EC 2.7.2.1). Catalysed by acetate kinase: ackA (SSYRP_v1c07920).
  Acetyl phosphate <=> Acetyl-CoA. Acetyl-CoA + Orthophosphate <=> CoA + Acetyl phosphate (R00230, EC 2.3.1.8). Catalysed by phosphate acetyltransferase: eutD (SSYRP_v1c07930).
  D-Fructose 1,6-bisphosphate => D-Fructose 6-phosphate. D-Fructose 1,6-bisphosphate + H2O <=> D-Fructose 6-phosphate + Orthophosphate (R00762, EC 3.1.3.11). Catalysed by fructose-1,6-bisphosphatase II: glpX (SSYRP_v1c08760).
  L-Serine => 5,10-Methylenetetrahydromethanopterin. L-Serine + 5,6,7,8-Tetrahydromethanopterin <=> 5,10-Methylenetetrahydromethanopterin + Glycine + H2O (R09099, EC 2.1.2.1). Catalysed by glycine hydroxymethyltransferase: glyA.
  2-Phospho-D-glycerate <=> 3-Phospho-D-glycerate (R01518, EC 5.4.2.12). Catalysed by 2,3-bisphosphoglycerate-independent phosphoglycerate mutase: pgm (SSYRP_v1c03160).
